Organism: Methanocaldococcus bathoardescens. Proteins placed by automatic annotation (unreviewed entries).

Member: tRNA-guanine(15) transglycosylase (EC 2.4.2.48). Genes: tgtA (JH146_1349, A0A076LDB0)
  guanosine(15) in tRNA + 7-cyano-7-carbaguanine = 7-cyano-7-carbaguanosine(15) in tRNA + guanine [RHEA:43164]
Other members. Genes: JH146_0921 (A0A076LC70)

Pathway: archaeosine-tRNA biosynthesis (trna modification) in Methanocaldococcus bathoardescens.
